Organism: Paenibacillus crassostreae. Proteins placed by automatic annotation (unreviewed entries).

Sub-pathway: AMP from IMP
Step 1 of 2: adenylosuccinate synthase (EC 6.3.4.4). Genes: purA (PNBC_18765, A0A167BFE8)
  IMP + L-aspartate + GTP = N(6)-(1,2-dicarboxyethyl)-AMP + GDP + phosphate + 2 H(+) [RHEA:15753]
Step 2 of 2: adenylosuccinate lyase (EC 4.3.2.2). Genes: PNBC_19035 (A0A167AZH7)
  (2S)-2-[5-amino-1-(5-phospho-beta-D-ribosyl)imidazole-4-carboxamido]succinate = 5-amino-1-(5-phospho-beta-D-ribosyl)imidazole-4-carboxamide + fumarate [RHEA:23920]
  N(6)-(1,2-dicarboxyethyl)-AMP = fumarate + AMP [RHEA:16853]

Pathway: AMP biosynthesis via de novo pathway (purine metabolism) in Paenibacillus crassostreae.
